# Base excision repair - Ectopseudomonas chengduensis
KEGG pathway pche03410
Organism: Ectopseudomonas chengduensis (Prokaryotes > Bacteria > other Gammaproteobacteria > Ectopseudomonas)
The steps and any description are KEGG's general ones. This genome's genes are matched to them by orthology.
Class: Genetic Information Processing > Replication and repair

## Genes
* nth (QYM18_14690): endonuclease III [K10773; EC 3.2.2.-, 4.2.99.18]
* ung (QYM18_14605): uracil-DNA glycosylase [K03648; EC 3.2.2.27]
* mutY (QYM18_05930): A/G-specific adenine glycosylase [K03575; EC 3.2.2.31]
* QYM18_03650: DNA-3-methyladenine glycosylase [K03652; EC 3.2.2.21]
* mutM (QYM18_05550): bifunctional DNA-formamidopyrimidine glycosylase/DNA-(apurinic or apyrimidinic site) lyase [K10563; EC 3.2.2.23, 4.2.99.18]
* QYM18_22210: DNA-3-methyladenine glycosylase [K01247; EC 3.2.2.21]
* QYM18_07760: DNA-3-methyladenine glycosylase I [K01246; EC 3.2.2.20]
* QYM18_05300: TIGR03915 family putative DNA repair protein [K21929; EC 3.2.2.27]
* QYM18_06585: exodeoxyribonuclease III [K01142; EC 3.1.11.2]
* xthA (QYM18_18660): exodeoxyribonuclease III [K01142; EC 3.1.11.2]
* polA (QYM18_08400): DNA polymerase I [K02335; EC 2.7.7.7]
* recJ (QYM18_01460): single-stranded-DNA-specific exonuclease RecJ [K07462; EC 3.1.-.-]
* ligB (QYM18_09875): NAD-dependent DNA ligase LigB [K01972; EC 6.5.1.2]
* ligA (QYM18_22290): NAD-dependent DNA ligase LigA [K01972; EC 6.5.1.2]
